A KEGG organism pathway
Organism: Pterocles gutturalis (yellow-throated sandgrouse) (Eukaryotes > Animals > Birds > other Neoaves)
Genes are placed on KEGG's reference pathway by orthology. The organism may not use every step.

Genes
- UBB (104460825): polyubiquitin-B isoform X1 [K08770]
- 104460856: polyubiquitin-B isoform X1 [K08770]
- RPS27A (104458371): ubiquitin-40S ribosomal protein S27a [K02977]
- UBA2 (104458354): SUMO-activating enzyme subunit 2 [K10685; EC 6.2.1.45]
- UBA3 (104458399): NEDD8-activating enzyme E1 catalytic subunit [K10686; EC 6.2.1.64]
- UBA6 (104457943): ubiquitin-like modifier-activating enzyme 6 [K10699; EC 6.2.1.45]
- 104464455: ubiquitin-conjugating enzyme E2 A [K10573; EC 2.3.2.23]
- 104460099: ubiquitin-conjugating enzyme E2 B [K10574; EC 2.3.2.23]
- UBE2D1 (104459990): ubiquitin-conjugating enzyme E2 D1 isoform X1 [K06689; EC 2.3.2.23]
- 104460545: ubiquitin-conjugating enzyme E2 D3 isoform X1 [K06689; EC 2.3.2.23]
- 104470962: ubiquitin-conjugating enzyme E2 D3-like [K06689; EC 2.3.2.23]
- 104468100: ubiquitin-conjugating enzyme E2 E1-like [K20217; EC 2.3.2.23]
- UBE2E3 (104469094): ubiquitin-conjugating enzyme E2 E3 [K20217; EC 2.3.2.23]
- UBE2F (104471227): NEDD8-conjugating enzyme UBE2F [K10687; EC 2.3.2.34]
- UBE2G1 (104469640): ubiquitin-conjugating enzyme E2 G1 [K10575; EC 2.3.2.23]
- UBE2G2 (104466710): ubiquitin-conjugating enzyme E2 G2 [K04555; EC 2.3.2.23]
- UBE2H (104467778): ubiquitin-conjugating enzyme E2 H [K10576; EC 2.3.2.23]
- UBE2I (104461316): SUMO-conjugating enzyme UBC9 [K10577]
- UBE2J1 (104460118): ubiquitin-conjugating enzyme E2 J1 [K10578; EC 2.3.2.23]
- 104457421: ubiquitin-conjugating enzyme E2 J2 [K04554; EC 2.3.2.23]
- UBE2K (104470301): ubiquitin-conjugating enzyme E2 K [K04649; EC 2.3.2.23]
- UBE2L3 (104462046): ubiquitin-conjugating enzyme E2 L3 [K04552; EC 2.3.2.23]
- 104469321: ubiquitin-conjugating enzyme E2 N [K10580; EC 2.3.2.23]
- UBE2O (104465068): LOW QUALITY PROTEIN: E2/E3 hybrid ubiquitin-protein ligase UBE2O [K10581; EC 2.3.2.24]
- UBE2Q2 (104469975): ubiquitin-conjugating enzyme E2 Q2 [K10582; EC 2.3.2.23]
- UBE2R2 (104459662): ubiquitin-conjugating enzyme E2 R2 [K02207; EC 2.3.2.23]
- UBE2W (104457731): ubiquitin-conjugating enzyme E2 W [K10688; EC 2.3.2.23, 2.3.2.25]
- UBE2Z (104466011): ubiquitin-conjugating enzyme E2 Z [K10585; EC 2.3.2.23]
- BIRC6 (104461177): baculoviral IAP repeat-containing protein 6 [K10586; EC 2.3.2.23]
- UBE3A (104463251): ubiquitin-protein ligase E3A [K10587; EC 2.3.2.26]
- UBE3B (104458126): ubiquitin-protein ligase E3B [K10588; EC 2.3.2.26]
- UBE3C (104465737): ubiquitin-protein ligase E3C [K10589; EC 2.3.2.26]
- SMURF2 (104458592): E3 ubiquitin-protein ligase SMURF2 [K04678; EC 2.3.2.26]
- SMURF1 (104461629): E3 ubiquitin-protein ligase SMURF1 [K04678; EC 2.3.2.26]
- ITCH (104469927): E3 ubiquitin-protein ligase Itchy homolog isoform X1 [K05632; EC 2.3.2.26]
- WWP1 (104471928): NEDD4-like E3 ubiquitin-protein ligase WWP1 isoform X1 [K05633; EC 2.3.2.26]
- TRIP12 (104462984): E3 ubiquitin-protein ligase TRIP12 [K10590; EC 2.3.2.26]
- 104471532: LOW QUALITY PROTEIN: E3 ubiquitin-protein ligase NEDD4-like [K10591; EC 2.3.2.26]
- NEDD4L (104467999): E3 ubiquitin-protein ligase NEDD4-like isoform X1 [K13305; EC 2.3.2.26]
- 104466978: probable E3 ubiquitin-protein ligase HERC1 [K10594; EC 2.3.2.26]
- HERC2 (104457865): E3 ubiquitin-protein ligase HERC2 [K10595; EC 2.3.2.26]
- 104467705: probable E3 ubiquitin-protein ligase HERC3 [K10614; EC 2.3.2.26]
- HERC4 (104468885): probable E3 ubiquitin-protein ligase HERC4 isoform X1 [K10615; EC 2.3.2.26]
- UBE4A (104465867): LOW QUALITY PROTEIN: ubiquitin conjugation factor E4 A [K10596; EC 2.3.2.27]
- UBE4B (104458629): ubiquitin conjugation factor E4 B [K10597; EC 2.3.2.27]
- STUB1 (104468849): E3 ubiquitin-protein ligase CHIP [K09561; EC 2.3.2.27]
- PPIL2 (104460985): peptidyl-prolyl cis-trans isomerase-like 2 [K10598; EC 5.2.1.8]
- PRPF19 (104466242): pre-mRNA-processing factor 19 [K10599; EC 2.3.2.27]
- UBOX5 (104459445): RING finger protein 37 isoform X1 [K10600; EC 2.3.2.27]
- MDM2 (104471927): E3 ubiquitin-protein ligase Mdm2 isoform X1 [K06643; EC 2.3.2.27]
- CBL (104470055): E3 ubiquitin-protein ligase CBL [K04707; EC 2.3.2.27]
- 104460843: LOW QUALITY PROTEIN: E3 ubiquitin-protein ligase CBL-B-like [K22517; EC 2.3.2.27]
- SIAH1 (104464473): E3 ubiquitin-protein ligase SIAH1 [K04506; EC 2.3.2.27]
- TRAF6 (104457452): TNF receptor-associated factor 6 [K03175; EC 2.3.2.27]
- MAP3K1 (104472227): LOW QUALITY PROTEIN: mitogen-activated protein kinase kinase kinase 1 [K04416; EC 2.7.11.25]
- COP1 (104468416): E3 ubiquitin-protein ligase RFWD2 [K10143; EC 2.3.2.27]
- RCHY1 (104471795): RING finger and CHY zinc finger domain-containing protein 1 [K10144; EC 2.3.2.27]
- 104467822: inhibitor of apoptosis protein [K16060]
- XIAP (104468931): E3 ubiquitin-protein ligase XIAP [K04725; EC 2.3.2.27]
- BIRC7 (104465730): baculoviral IAP repeat-containing protein 7 [K16061]
- PIAS1 (104470581): E3 SUMO-protein ligase PIAS1 [K04706; EC 2.3.2.-]
- PIAS2 (104458348): E3 SUMO-protein ligase PIAS2 [K16063; EC 2.3.2.-]
- PIAS3 (104469418): E3 SUMO-protein ligase PIAS3 [K16064; EC 2.3.2.-]
- PIAS4 (104458019): E3 SUMO-protein ligase PIAS4 [K16065; EC 2.3.2.27]
- NHLRC1 (104472189): E3 ubiquitin-protein ligase NHLRC1 [K10602; EC 2.3.2.27]
- MGRN1 (104458418): E3 ubiquitin-protein ligase MGRN1 [K10604; EC 2.3.2.27]
- BRCA1 (104467299): LOW QUALITY PROTEIN: breast cancer type 1 susceptibility protein [K10605; EC 2.3.2.27]
- FANCL (104458603): E3 ubiquitin-protein ligase FANCL [K10606; EC 2.3.2.27]
- 104464583: E3 ubiquitin-protein ligase Midline-1 [K08285; EC 2.3.2.27]
- TRIM32 (104460407): LOW QUALITY PROTEIN: E3 ubiquitin-protein ligase TRIM32 [K10607; EC 2.3.2.27]
- TRIM37 (104462950): E3 ubiquitin-protein ligase TRIM37 [K10608; EC 2.3.2.27]
- CUL1 (104467157): cullin-1 [K03347]
- SKP1 (104459900): S-phase kinase-associated protein 1 [K03094]
- FBXW11 (104464399): F-box/WD repeat-containing protein 11 [K03362]
- BTRC (104472366): F-box/WD repeat-containing protein 1A [K03362]
- 104461929: S-phase kinase-associated protein 2-like [K03875]
- 104465297: LOW QUALITY PROTEIN: F-box/WD repeat-containing protein 7-like [K10260]
- FBXO2 (104462464): F-box only protein 2 [K10099]
- FBXO4 (104471773): F-box only protein 4 [K10291]
- CUL2 (104461282): cullin-2 [K03870]
- ELOC (104460615): transcription elongation factor B polypeptide 1 [K03872]
- ELOB (104462941): LOW QUALITY PROTEIN: transcription elongation factor B polypeptide 2 [K03873]
- 104470926: von Hippel-Lindau disease tumor suppressor-like [K03871]
- 104467806: cullin-3 [K03869]
- 104464194: kelch-like protein 13 isoform X1 [K10447]
- 104465157: kelch-like protein 13 [K10447]
- RHOBTB1 (104459116): rho-related BTB domain-containing protein 1 isoform X1 [K07868]
- 104467059: rho-related BTB domain-containing protein 2-like [K07868]
- CUL4B (104463035): cullin-4B [K10609]
- CUL4A (104472271): cullin-4A [K10609]
- DDB1 (104457996): DNA damage-binding protein 1 [K10610]
- DDB2 (104465277): DNA damage-binding protein 2 [K10140]
- ERCC8 (104464374): DNA excision repair protein ERCC-8 isoform X1 [K10570]
- DET1 (104467794): LOW QUALITY PROTEIN: DET1 homolog [K10571]
- 104472249: RING-box protein 2-like [K10611]
- CUL5 (104465726): cullin-5 [K10612]
- SOCS1 (104463737): suppressor of cytokine signaling 1 [K04694]
- FBXW8 (104468122): F-box/WD repeat-containing protein 8 [K10264]
- ANAPC2 (104472485): anaphase-promoting complex subunit 2 [K03349]
- CDC20 (104465871): cell division cycle protein 20 homolog [K03363]
- 104460806: fizzy-related protein homolog [K03364]
- 104461152: fizzy-related protein homolog [K03364]
- 104470783: LOW QUALITY PROTEIN: anaphase-promoting complex subunit 1-like [K03348]
- CDC27 (104467897): LOW QUALITY PROTEIN: cell division cycle protein 27 homolog [K03350]
- ANAPC4 (104461052): anaphase-promoting complex subunit 4 [K03351]
- ANAPC5 (104470399): anaphase-promoting complex subunit 5 [K03352]
- CDC16 (104457703): cell division cycle protein 16 homolog [K03353]
- ANAPC7 (104461327): anaphase-promoting complex subunit 7 [K03354]
- CDC23 (104458080): cell division cycle protein 23 homolog [K03355]
- ANAPC10 (104464223): anaphase-promoting complex subunit 10 [K03357]
- ANAPC13 (104464176): anaphase-promoting complex subunit 13 [K12456]
- ANAPC16 (104465960): anaphase-promoting complex subunit 16 isoform X1 [K25229]

The pathway described above: Ubiquitin mediated proteolysis - Pterocles gutturalis (yellow-throated sandgrouse)
KEGG pathway pguu04120
Class: Genetic Information Processing > Folding, sorting and degradation

Protein ubiquitination plays an important role in eukaryotic cellular processes. It mainly functions as a signal for 26S proteasome dependent protein degradation. The addition of ubiquitin to proteins being degraded is performed by a reaction cascade consisting of three enzymes, named E1 (ubiquitin activating enzyme), E2 (ubiquitin conjugating enzyme), and E3 (ubiquitin ligase). Each E3 has specificity to its substrate, or proteins to be targeted by ubiquitination. Many E3s are discovered in eukaryotes and they are classified into four types: HECT type, U-box type, single RING-finger type, and multi-subunit RING-finger type. Multi-subunit RING-finger E3s are exemplified by cullin-Rbx E3s and APC/C. They consist of a RING-finger-containing subunit (RBX1 or RBX2) that functions to bind E2s, a scaffold-like cullin molecule, adaptor proteins, and a target recognizing subunit that binds substrates.
